Bacterial chemotaxis - Selenomonas sputigena
KEGG pathway ssg02030
Organism: Selenomonas sputigena (Prokaryotes > Bacteria > other Bacillota > Selenomonas)
Genes are placed on KEGG's reference pathway by orthology. The organism may not use every step.
Class: Cellular Processes > Cell motility

Chemotaxis is the process by which cells sense chemical gradients in their environment and then move towards more favorable conditions. In chemotaxis, events at the receptors control autophosphorylation of the CheA histidine kinase, and the phosphohistidine is the substrate for the response regulator CheY, which catalyzes the transfer of the phosphoryl group to a conserved aspartate. The resulting CheY-P can interact with the switch mechanism in the motor. This interaction causes a change in behavior, such as in direction or speed of rotation of flagella.

## Interactions and regulation (reference wiring, genes placed by orthology)
* Selsp_1677 [cheA] activates Selsp_0113 [cheY]/Selsp_1687 [cheY], Selsp_1998 [cheB] and Selsp_0745 [cheV] by phosphorylation.
* Selsp_1998 [cheB] activates and inhibits Selsp_0144 [mcp] group (Selsp_0144 [mcp], Selsp_0233 [mcp], Selsp_0458 [mcp], Selsp_0461 [mcp], Selsp_0493 [mcp], Selsp_0494 [mcp], Selsp_0495 [mcp], Selsp_0497 [mcp], Selsp_0609 [mcp], Selsp_0671 [mcp], Selsp_0697 [mcp], Selsp_0769 [mcp], Selsp_0805 [mcp], Selsp_1550 [mcp], Selsp_2161 [mcp]) by demethylation.
* Selsp_0144 [mcp] group activates the complex of Selsp_1676 [cheW] + Selsp_1677 [cheA].
* Selsp_0113 [cheY]/Selsp_1687 [cheY] acts indirectly on the complex of Selsp_1688 [fliN] + Selsp_1689 [fliM] + Selsp_1701 [fliG].
* Selsp_0113 [cheY]/Selsp_1687 [cheY] dissociates from Selsp_1675 [cheC].
* Selsp_1675 [cheC] binds Selsp_1674 [cheD].
* Selsp_1674 [cheD] activates Selsp_0144 [mcp] group.
* The complex of Selsp_1688 [fliN] + Selsp_1689 [fliM] + Selsp_1701 [fliG] acts indirectly on the complex of Selsp_1614 [motA] + Selsp_1613 [motB].
* Selsp_1198 [cheR] activates and inhibits Selsp_0144 [mcp] group by methylation.
* Selsp_0802 [cheX] inhibits Selsp_0113 [cheY]/Selsp_1687 [cheY] by dephosphorylation.
* Selsp_1688 [fliN] inhibits Selsp_0113 [cheY]/Selsp_1687 [cheY] by dephosphorylation.

## Genes
* Selsp_0144: methyl-accepting chemotaxis sensory transducer [K03406]
* Selsp_0233: methyl-accepting chemotaxis sensory transducer [K03406]
* Selsp_0458: methyl-accepting chemotaxis sensory transducer with Cache sensor [K03406]
* Selsp_0461: methyl-accepting chemotaxis sensory transducer with Cache sensor [K03406]
* Selsp_0493: methyl-accepting chemotaxis sensory transducer with Cache sensor [K03406]
* Selsp_0494: methyl-accepting chemotaxis sensory transducer with Cache sensor [K03406]
* Selsp_0495: methyl-accepting chemotaxis sensory transducer with Cache sensor [K03406]
* Selsp_0497: methyl-accepting chemotaxis sensory transducer with Cache sensor [K03406]
* Selsp_0609: methyl-accepting chemotaxis sensory transducer with Cache sensor [K03406]
* Selsp_0671: methyl-accepting chemotaxis sensory transducer [K03406]
* Selsp_0697: methyl-accepting chemotaxis sensory transducer [K03406]
* Selsp_0769: methyl-accepting chemotaxis sensory transducer with Cache sensor [K03406]
* Selsp_0805: methyl-accepting chemotaxis sensory transducer with Cache sensor [K03406]
* Selsp_1550: methyl-accepting chemotaxis sensory transducer [K03406]
* Selsp_2161: methyl-accepting chemotaxis sensory transducer [K03406]
* Selsp_1677: CheA signal transduction histidine kinase [K03407; EC 2.7.13.3]
* Selsp_1676: CheW protein [K03408]
* Selsp_0113: response regulator receiver protein [K03413]
* Selsp_1687: response regulator receiver protein [K03413]
* Selsp_1675: CheC, inhibitor of MCP methylation [K03410]
* Selsp_0802: CheC domain protein [K03409]
* Selsp_1998: CheB methylesterase [K03412; EC 3.1.1.61, 3.5.1.44]
* Selsp_0745: response regulator receiver modulated CheW protein [K03415]
* Selsp_1674: CheD [K03411; EC 3.5.1.44]
* Selsp_1198: MCP methyltransferase, CheR-type [K00575; EC 2.1.1.80]
* Selsp_1701: flagellar motor switch protein FliG [K02410]
* Selsp_1689: flagellar motor switch protein FliM [K02416]
* Selsp_1688: CheC, inhibitor of MCP methylation / FliN fusion protein [K02417]
* Selsp_1614: MotA/TolQ/ExbB proton channel [K02556]
* Selsp_1613: OmpA/MotB domain protein [K02557]
